Lipid metabolism > lipid degradation > triacylglycerol lipase activities > diacyl-/triacylglycerol lipase activities
Punica granatum, MapMan bin assignment (PLAZA 5.0)

Identifier: 5.7.1.2
Parent bin: Lipid metabolism > lipid degradation > triacylglycerol lipase activities
Child terms with annotated genes: Lipid metabolism > lipid degradation > triacylglycerol lipase activities > diacyl-/triacylglycerol lipase activities > lipase (Patatin/SDP) (2); Lipid metabolism > lipid degradation > triacylglycerol lipase activities > diacyl-/triacylglycerol lipase activities > lipase (LIP) (5); Lipid metabolism > lipid degradation > triacylglycerol lipase activities > diacyl-/triacylglycerol lipase activities > lipase (OBL) (4); Lipid metabolism > lipid degradation > triacylglycerol lipase activities > diacyl-/triacylglycerol lipase activities > lipase (ATGL) (1)

Lipid metabolism > lipid degradation > triacylglycerol lipase activities > diacyl-/triacylglycerol lipase activities > lipase (Patatin/SDP) (2):
- PGR031G1115
- PGR142G0408

Lipid metabolism > lipid degradation > triacylglycerol lipase activities > diacyl-/triacylglycerol lipase activities > lipase (LIP) (5):
PGR042G0889, PGR042G1974, PGR042G2137, PGR083G1728, PGR142G0361

Lipid metabolism > lipid degradation > triacylglycerol lipase activities > diacyl-/triacylglycerol lipase activities > lipase (OBL) (4):
- PGR102G2331
- PGR119G2382
- PGR083G0528
- PGR102G1740

Lipid metabolism > lipid degradation > triacylglycerol lipase activities > diacyl-/triacylglycerol lipase activities > lipase (ATGL) (1):
PGR042G0956
